# Protein homeostasis > protein quality control > Hsp60 chaperone system > Hsp60-co-chaperone (Hsp20)

Organism: Brassica oleracea
Source: MapMan bin assignment (PLAZA 5.0)

Genes assigned to this bin (4):
- BolC2t07068H
- BolC3t13645H
- BolC9t56269H
- BolC9t58407H

Identifier: 19.1.7.2
Parent bin: Protein homeostasis > protein quality control > Hsp60 chaperone system
